Polyamine metabolism > spermidine biosynthesis > S-adenosyl methionine decarboxylase
Carica papaya, MapMan bin assignment (PLAZA 5.0)

Identifier: 8.2.1
Parent bin: Polyamine metabolism > spermidine biosynthesis

Genes assigned to this bin (4):
Cpa.g.sc53.15, Cpa.g.sc718.2, Cpa.g.sc16.64, Cpa.g.sc70.16
